Benzoate degradation - Pseudomonas viridinivis
KEGG pathway pvii00362
Organism: Pseudomonas viridinivis (Prokaryotes > Bacteria > other Gammaproteobacteria > Pseudomonas)
The steps and any description are KEGG's general ones. This genome's genes are matched to them by orthology.
Only part of this genome's gene assignments is listed here.
Class: Metabolism > Xenobiotics biodegradation and metabolism

Reactions
Catechol => cis,cis-Muconate. Catechol + Oxygen <=> cis,cis-Muconate (R00817, EC 1.13.11.1). Catalysed by catechol 1,2-dioxygenase: catA (AABC73_10375).
Cyclohexane-1-carboxylate => trans-4-Hydroxycyclohexanecarboxylate. Cyclohexane-1-carboxylate + 2 Reduced ferredoxin + Oxygen + 2 H+ <=> trans-4-Hydroxycyclohexanecarboxylate + 2 Oxidized ferredoxin + H2O (R13327, EC 1.14.15.40). Catalysed by ferredoxin, 2Fe-2S: fdx (AABC73_06240).
3-Oxoadipyl-CoA => Succinyl-CoA + Acetyl-CoA. Succinyl-CoA + Acetyl-CoA <=> CoA + 3-Oxoadipyl-CoA (R00829, EC 2.3.1.16, 2.3.1.174). Catalysed by acetyl-CoA acyltransferase: fadA (AABC73_19330); 3-oxoadipyl-CoA thiolase: pcaF (AABC73_23340).
3,4-Dihydroxybenzoate => 3-Carboxy-cis,cis-muconate. 3,4-Dihydroxybenzoate + Oxygen <=> 3-Carboxy-cis,cis-muconate (R01631, EC 1.13.11.3). Catalysed by protocatechuate 3,4-dioxygenase, alpha subunit: pcaG (AABC73_10975); protocatechuate 3,4-dioxygenase, beta subunit: pcaH (AABC73_10970).
4-Hydroxybenzoate <=> 3,4-Dihydroxybenzoate. 4-Hydroxybenzoate + Oxygen + NADPH + H+ <=> 3,4-Dihydroxybenzoate + NADP+ + H2O (R01298, EC 1.14.13.2). Catalysed by p-hydroxybenzoate 3-monooxygenase: pobA (AABC73_10955).
4-Hydroxybenzoyl-CoA => 4-Hydroxybenzoate. 4-Hydroxybenzoyl-CoA + H2O <=> 4-Hydroxybenzoate + CoA (R01301, EC 3.1.2.23). Catalysed by 4-hydroxybenzoyl-CoA thioesterase: ybgC (AABC73_07465).
3-Hydroxypimeloyl-CoA => 3-Oxopimeloyl-CoA. 3-Hydroxypimeloyl-CoA + NAD+ <=> 3-Oxopimeloyl-CoA + NADH + H+ (R05305, EC 1.1.1.35). Catalysed by 3-hydroxyacyl-CoA dehydrogenase / enoyl-CoA hydratase / 3-hydroxybutyryl-CoA epimerase / enoyl-CoA isomerase: fadB (AABC73_19335).
3-Oxopimeloyl-CoA => Glutaryl-CoA. 3-Oxopimeloyl-CoA + CoA <=> Glutaryl-CoA + Acetyl-CoA (R05586, EC 2.3.1.16). Catalysed by acetyl-CoA acyltransferase: fadA.
Crotonoyl-CoA => (S)-3-Hydroxybutanoyl-CoA. (S)-3-Hydroxybutanoyl-CoA <=> Crotonoyl-CoA + H2O (R03026, EC 4.2.1.17). Catalysed by 3-hydroxyacyl-CoA dehydrogenase / enoyl-CoA hydratase / 3-hydroxybutyryl-CoA epimerase / enoyl-CoA isomerase: fadB.
Acetoacetyl-CoA => Acetyl-CoA. 2 Acetyl-CoA <=> CoA + Acetoacetyl-CoA (R00238, EC 2.3.1.16). Catalysed by acetyl-CoA acyltransferase: fadA.
Benzoate => (1R,6S)-1,6-Dihydroxycyclohexa-2,4-diene-1-carboxylate. Benzoate + NADH + H+ + Oxygen <=> (1R,6S)-1,6-Dihydroxycyclohexa-2,4-diene-1-carboxylate + NAD+ (R05621, EC 1.14.12.10). Catalysed by benzoate/toluate 1,2-dioxygenase subunit beta: benB (AABC73_10390).
Benzoate => (1R,6S)-1,6-Dihydroxycyclohexa-2,4-diene-1-carboxylate. Benzoate + NADPH + H+ + Oxygen <=> (1R,6S)-1,6-Dihydroxycyclohexa-2,4-diene-1-carboxylate + NADP+ (R05622, EC 1.14.12.10). Catalysed by benzoate/toluate 1,2-dioxygenase subunit beta: benB.
